Coumarin biosynthesis (via 2-coumarate)

Organism: Hordeum vulgare
Source: Plant Reactome R-HVU-1119284; GO: coumarin biosynthetic process (GO:0009805)

Inferred computationally, by protein orthology, from the curated rice pathway; names of forms and residue numbers follow that pathway's proteins.

Part of: Secondary metabolism

Steps:

1. coumarinic acid-beta-D-glucoside+H2O->coumarinate+beta-D-glucose
Equation: coumarinic acid-beta-D-glucoside + H2O → coumarinate + beta-D-glucose
Takes place in: cytosol
Catalyst: LOC123447344, beta-glucosidase activity (EC 3.2.1.21)
Where:
  coumarinic acid-beta-D-glucoside = 2-(beta-D-glucosyloxy)-cis-cinnamic acid
  coumarinate = 2-(beta-D-glucosyloxy)-cis-cinnamate
  beta-D-glucose = D-glucopyranose

Participating genes (1): LOC123447344